Organism: Trichophyton violaceum. Proteins placed by automatic annotation (unreviewed entries).

Sub-pathway: D-glyceraldehyde 3-phosphate and glycerone phosphate from D-glucose
Step 1 of 4: hexokinase (EC 2.7.1.1). Genes: A7D00_3168 (A0A178FHZ9)
  a D-hexose + ATP = a D-hexose 6-phosphate + ADP + H(+) [RHEA:22740]
  D-fructose + ATP = D-fructose 6-phosphate + ADP + H(+) [RHEA:16125]
Step 3 of 4: 6-phosphofructokinase (EC 2.7.1.11). Genes: A7D00_3080 (A0A178FN74)
  beta-D-fructose 6-phosphate + ATP = beta-D-fructose 1,6-bisphosphate + ADP + H(+) [RHEA:16109]
Step 4 of 4: fructose-bisphosphate aldolase (EC 4.1.2.13). Genes: A7D00_2233 (A0A178FNZ9), A7D00_2283 (A0A178FP61)
  beta-D-fructose 1,6-bisphosphate = D-glyceraldehyde 3-phosphate + dihydroxyacetone phosphate [RHEA:14729]

Sub-pathway: D-glyceraldehyde 3-phosphate from glycerone phosphate
Step 1 of 1: triose-phosphate isomerase (EC 5.3.1.1). Genes: A7D00_5474 (A0A178FEA6), A7D00_2652 (A0A178FKQ7)
  D-glyceraldehyde 3-phosphate = dihydroxyacetone phosphate [RHEA:18585]

Sub-pathway: pyruvate from D-glyceraldehyde 3-phosphate
Step 1 of 5: glyceraldehyde-3-phosphate dehydrogenase (phosphorylating) (EC 1.2.1.12); glyceraldehyde-3-phosphate dehydrogenase (NAD(P)(+)) (phosphorylating) (EC 1.2.1.59). Genes: A7D00_1547 (A0A178FLX2)
  D-glyceraldehyde 3-phosphate + phosphate + NAD(+) = (2R)-3-phospho-glyceroyl phosphate + NADH + H(+) [RHEA:10300]
Step 3 of 5: phosphoglycerate mutase (2,3-diphosphoglycerate-dependent) (EC 5.4.2.11); phosphoglycerate mutase (2,3-diphosphoglycerate-independent) (EC 5.4.2.12). Genes: A7D00_0844 (A0A178FTK6)
  (2R)-2-phosphoglycerate = (2R)-3-phosphoglycerate [RHEA:15901]
Step 4 of 5: phosphopyruvate hydratase (EC 4.2.1.11). Genes: A7D00_5721 (A0A178FCF2)
  (2R)-2-phosphoglycerate = phosphoenolpyruvate + H2O [RHEA:10164]
Step 5 of 5: pyruvate kinase (EC 2.7.1.40). Genes: A7D00_2751 (A0A178FLI1)
  pyruvate + ATP = phosphoenolpyruvate + ADP + H(+) [RHEA:18157]

Not placed at a step:
Other members. Genes: A7D00_3297 (A0A178FJ02), A7D00_3134 (A0A178FJN2), A7D00_1365 (A0A178FM06), A7D00_1757 (A0A178FN64), A7D00_0372 (A0A178FRN1)

Pathway: glycolysis (carbohydrate degradation) in Trichophyton violaceum.
